Glycolysis in Aurantimonas HBX-1

Genome GCF_021391535.1 (Alphaproteobacteria); 11 of 18 orthologous groups present.

- Glk, Glucokinase (COG0837; EC 2.7.1.2): LXB15_RS17860 (WP_233949723.1, 345 aa)
- Pgi, Glucose-6-phosphate isomerase (COG0166; EC 5.3.1.9): LXB15_RS16210 (WP_233949425.1, 546 aa)
- RbsK, 6-phosphofructokinase, ribokinase family (COG0524; EC 2.7.1.11): LXB15_RS02220 (WP_233950662.1, 301 aa), LXB15_RS02415 (WP_233950701.1, 636 aa), LXB15_RS03835 (WP_233950976.1, 315 aa), LXB15_RS07155 (WP_233951987.1, 322 aa), LXB15_RS07750 (WP_233952176.1, 320 aa), LXB15_RS16845 (WP_233949541.1, 317 aa), LXB15_RS17845 (WP_233949720.1, 333 aa)
- Fba, Fructose bisphosphate aldolase, class II (COG0191; EC 4.1.2.13): LXB15_RS16065 (WP_233949397.1, 360 aa)
- FbaB, Fructose bisphosphate aldolase, class IA (COG1830; EC 4.1.2.13): LXB15_RS03815 (WP_233950968.1, 303 aa)
- TpiA, Triosephosphate isomerase (COG0149; EC 5.3.1.1): LXB15_RS09080 (WP_233952661.1, 253 aa)
- GapA, Glyceraldehyde-3-phosphate dehydrogenase (COG0057; EC 1.2.1.12): LXB15_RS03560 (WP_233950908.1, 339 aa)
- Pgk, 3-phosphoglycerate kinase (COG0126; EC 2.7.2.3): LXB15_RS03535 (WP_233950903.1, 397 aa)
- GpmA, Phosphoglycerate mutase, BPG-dependent (COG0588; EC 5.4.2.11): LXB15_RS17775 (WP_233949709.1, 206 aa)
- Eno, Enolase (COG0148; EC 4.2.1.11): LXB15_RS09055 (WP_233952657.1, 424 aa)
- PykF, Pyruvate kinase (COG0469; EC 2.7.1.40): LXB15_RS14225 (WP_233949070.1, 478 aa)
Not found in this genome: Hxk (COG5026), OxdD (COG2140), PfkA (COG0205), Pfk2 (COG4809), Fba1 (COG3588), GpmI (COG0696), ApgM (COG3635)
